EMBL GEMs Hydrogenophaga palleronii NBRC 102513: Cofactor and Prosthetic Group Biosynthesis
Organism: Hydrogenophaga palleronii NBRC 102513
150 reactions and 134 genes.
The model file names no subsystems; reactions are grouped by the subsystem or pathway that their identifiers have in BiGG, VMH, KEGG or MetaCyc, so a group may be only a fragment of its pathway.

reaction | equation | compartment | EC | gene rule | PMID
ADCS: 4-amino-4-deoxychorismate synthase | Chorismate + L-Glutamine → 4-amino-4-deoxychorismate + L-Glutamate | cytosol | 2.6.1.85 | WP_066273052.1 | -
ADCL: 4-aminobenzoate synthase | 4-amino-4-deoxychorismate → 4-Aminobenzoate + H+ + Pyruvate | cytosol | 4.1.3.38 | WP_066266172.1 or WP_066273052.1 | -
DHPS2: Dihydropteroate synthase | 4-Aminobenzoate + 6-hydroxymethyl-dihydropterin pyrophosphate → Dihydropteroate + Diphosphate | cytosol | 2.5.1.15 | WP_066266221.1 | -
DHFS: Dihydrofolate synthase | ATP + Dihydropteroate + L-Glutamate → ADP + 7,8-Dihydrofolate + H+ + Phosphate | cytosol | 6.3.2.17 | WP_066273345.1 | -
DHFR: Dihydrofolate reductase | 7,8-Dihydrofolate + H+ + NADPH ⇌ NADP+ + 5,6,7,8-Tetrahydrofolate | cytosol | 1.5.1.3 | WP_066268857.1 or WP_066270971.1 | -
DXPS: 1-deoxy-D-xylulose 5-phosphate synthase | Glyceraldehyde 3-phosphate + H+ + Pyruvate → CO2 + 1-deoxy-D-xylulose 5-phosphate | cytosol | 2.2.1.7 | WP_066268663.1 | -
DXPRIi: 1-deoxy-D-xylulose reductoisomerase | 1-deoxy-D-xylulose 5-phosphate + H+ + NADPH → 2-C-methyl-D-erythritol 4-phosphate + NADP+ | cytosol | 1.1.1.267 | WP_066271408.1 | -
MEPCT: 2-C-methyl-D-erythritol 4-phosphate cytidylyltransferase | 2-C-methyl-D-erythritol 4-phosphate + CTP + H+ → 4-(cytidine 5'-diphospho)-2-C-methyl-D-erythritol + Diphosphate | cytosol | 2.7.7.60 | WP_066271358.1 | -
CDPMEK: 4-(cytidine 5'-diphospho)-2-C-methyl-D-erythritol kinase | 4-(cytidine 5'-diphospho)-2-C-methyl-D-erythritol + ATP → 2-phospho-4-(cytidine 5'-diphospho)-2-C-methyl-D-erythritol + ADP + H+ | cytosol | 2.7.1.148 | WP_066268226.1 | -
MECDPS: 2-C-methyl-D-erythritol 2,4-cyclodiphosphate synthase | 2-phospho-4-(cytidine 5'-diphospho)-2-C-methyl-D-erythritol → 2-C-methyl-D-erythritol 2,4-cyclodiphosphate + CMP | cytosol | 4.6.1.12 | WP_066271361.1 | -
MECDPDH2: 2C-methyl-D-erythritol 2,4 cyclodiphosphate dehydratase | 2-C-methyl-D-erythritol 2,4-cyclodiphosphate + NADH → 1-hydroxy-2-methyl-2-(E)-butenyl 4-diphosphate + H2O + NAD+ | cytosol | - | WP_066265085.1 or WP_066272704.1 | -
DMPPS: 1-hydroxy-2-methyl-2-(E)-butenyl 4-diphosphate reductase (dmpp) | H+ + 1-hydroxy-2-methyl-2-(E)-butenyl 4-diphosphate + NADH → Dimethylallyl diphosphate + H2O + NAD+ | cytosol | 1.17.1.2 | WP_066266291.1 or WP_066271037.1 | -
DMATT: Dimethylallyltranstransferase | Dimethylallyl diphosphate + Isopentenyl diphosphate → Geranyl diphosphate + Diphosphate | cytosol | 2.5.1.1 | WP_084360555.1 | -
GRTT: Geranyltranstransferase | Geranyl diphosphate + Isopentenyl diphosphate → Farnesyl diphosphate + Diphosphate | cytosol | 2.5.1.10 | WP_066271840.1 or WP_084360555.1 | -
HEMEOS: Heme O synthase | Farnesyl diphosphate + H2O + Protoheme → Heme O + Diphosphate | cytosol | 2.5.1.- | WP_066271975.1 | -
OCTDPS: Octaprenyl pyrophosphate synthase | Farnesyl diphosphate + 5 Isopentenyl diphosphate → All-trans-Octaprenyl diphosphate + 5 Diphosphate | cytosol | 2.5.1.90 | WP_084360520.1 | -
DHNAOT: 1,4-dihydroxy-2-naphthoate octaprenyltransferase | 1,4-Dihydroxy-2-naphthoate + All-trans-Octaprenyl diphosphate → 2-Demethylmenaquinone 8 + CO2 + H+ + Diphosphate | cytosol | - | - | -
AMMQT8_2: S-adenosylmethione:2-demethylmenaquinone methyltransferase | 2-Demethylmenaquinone 8 + S-Adenosyl-L-methionine → S-Adenosyl-L-homocysteine + H+ + Menaquinone 8 | cytosol | - | WP_066268281.1 or WP_066270140.1 | -
ASPO4: L-aspartate oxidase | L-Aspartate + Menaquinone 8 → H+ + Iminoaspartate + Menaquinol 8 | cytosol | - | WP_066273053.1 | -
QULNS: Quinolinate synthase | Dihydroxyacetone phosphate + Iminoaspartate → 2 H2O + Phosphate + Quinolinate | cytosol | 2.5.1.72 | WP_066273051.1 | -
NNDPR: Nicotinate-nucleotide diphosphorylase (carboxylating) | 2 H+ + 5-Phospho-alpha-D-ribose 1-diphosphate + Quinolinate → CO2 + Nicotinate D-ribonucleotide + Diphosphate | cytosol | 2.4.2.19 | WP_066273049.1 | -
HBZOPT: Hydroxybenzoate octaprenyltransferase | 4-Hydroxybenzoate + All-trans-Octaprenyl diphosphate → 3-Octaprenyl-4-hydroxybenzoate + Diphosphate | cytosol | 2.5.1.39 | WP_084360498.1 | -
OPHBDC: Octaprenyl-hydroxybenzoate decarboxylase | 3-Octaprenyl-4-hydroxybenzoate + H+ → 2-Octaprenylphenol + CO2 | cytosol | 4.1.1.98 | - | -
OPHHX: 2-Octaprenylphenol hydroxylase | 2-Octaprenylphenol + 0.5 O2 → 2-Octaprenyl-6-hydroxyphenol | cytosol | - | WP_066268273.1 | -
UDCPDPS: Undecaprenyl diphosphate synthase | Farnesyl diphosphate + 8 Isopentenyl diphosphate → 8 Diphosphate + Undecaprenyl diphosphate | cytosol | 2.5.1, 2.5.1.31, 2.5.1. | WP_066271404.1 | -
IPDPS: 1-hydroxy-2-methyl-2-(E)-butenyl 4-diphosphate reductase (ipdp) | H+ + 1-hydroxy-2-methyl-2-(E)-butenyl 4-diphosphate + NADH → H2O + Isopentenyl diphosphate + NAD+ | cytosol | 1.17.1.2 | WP_066266291.1 or WP_066271037.1 | -
PDX5PS: Pyridoxine 5'-phosphate synthase | 1-deoxy-D-xylulose 5-phosphate + NAD+ + O-Phospho-4-hydroxy-L-threonine → CO2 + H+ + 2 H2O + NADH + Pyridoxine 5'-phosphate + Phosphate | cytosol | - | WP_066269479.1 and WP_066272021.1 | -
PDX5POi: Pyridoxine 5'-phosphate oxidase | O2 + Pyridoxine 5'-phosphate → Hydrogen peroxide + Pyridoxal 5'-phosphate | cytosol | 1.4.3.5 | WP_066269608.1 or WP_084360703.1 | -
ALATA_D2: D-alanine transaminase | D-Alanine + Pyridoxal 5'-phosphate → Pyridoxamine 5'-phosphate + Pyruvate | cytosol | - | WP_066270883.1 or WP_066272126.1 or (WP_066270883.1 and WP_066272126.1) | -
HYPOE: Hypothetical enyme | H2O + Pyridoxamine 5'-phosphate → Phosphate + Pyridoxamine | cytosol | 3.1.3.74 | - | -
PYAM5PO: Pyridoxamine 5'-phosphate oxidase | H2O + O2 + Pyridoxamine 5'-phosphate → Hydrogen peroxide + Ammonium + Pyridoxal 5'-phosphate | cytosol | 1.4.3.5 | WP_066269608.1 or WP_084360703.1 | -
ALATA_L2: Alanine transaminase | L-Alanine + Pyridoxal 5'-phosphate → Pyridoxamine 5'-phosphate + Pyruvate | cytosol | - | WP_066270883.1 or WP_066272126.1 or (WP_066270883.1 and WP_066272126.1) | -
THZPSN: Thiazole phosphate synthesis | ATP + L-Cysteine + 1-deoxy-D-xylulose 5-phosphate + L-Tyrosine → 4-Methyl-5-(2-phosphoethyl)-thiazole + L-Alanine + AMP + CO2 + H+ + H2O + Diphosphate + 4-Hydroxy-benzyl alcohol | cytosol | - | WP_066270866.1 or WP_066272776.1 | -
TMPPP: Thiamine-phosphate diphosphorylase | 2-Methyl-4-amino-5-hydroxymethylpyrimidine diphosphate + 4-Methyl-5-(2-phosphoethyl)-thiazole + H+ → Diphosphate + Thiamin monophosphate | cytosol | 2.5.1.3 | WP_066272774.1 or WP_066273257.1 | -
TMPK: Thiamine-phosphate kinase | ATP + Thiamin monophosphate → ADP + Thiamine diphosphate | cytosol | 2.7.4.16 | WP_066270866.1 | -
TDP: Thiamin pyrophosphatase | H2O + Thiamine diphosphate → H+ + Phosphate + Thiamin monophosphate | cytosol | 3.6.1.15 | WP_066272729.1 | -
GLUCYS: Gamma-glutamylcysteine synthetase | ATP + L-Cysteine + L-Glutamate → ADP + Gamma-L-Glutamyl-L-cysteine + H+ + Phosphate | cytosol | 6.3.2.2 | WP_066272450.1 | -
GTHS: Glutathione synthetase | ATP + Gamma-L-Glutamyl-L-cysteine + Glycine → ADP + Reduced glutathione + H+ + Phosphate | cytosol | 6.3.2.3 | WP_066270718.1 | -
FALGTHLs: Formaldehyde glutathione ligase (spontaneous) | Formaldehyde + Reduced glutathione ⇌ Hydroxymethylglutathione | cytosol | 4.4.1.22 | none (spontaneous) | -
FALDH2: Formaldehyde dehydrogenase | Hydroxymethylglutathione + NAD+ ⇌ S-Formylglutathione + H+ + NADH | cytosol | 1.1.1, 1.1.1.284 | WP_066269423.1 | -
SFGTHi: S-Formylglutathione hydralase | S-Formylglutathione + H2O → Formate + Reduced glutathione + H+ | cytosol | 3.1.2.12 | WP_066269425.1 | -
GTHOr: Glutathione oxidoreductase | Oxidized glutathione + H+ + NADPH ⇌ 2 Reduced glutathione + NADP+ | cytosol | 1.8.1.7 | WP_066267714.1 | -
GLUTRS: Glutamyl-tRNA synthetase | ATP + L-Glutamate + TRNA (Glu) → AMP + L-Glutamyl-tRNA(Glu) + Diphosphate | cytosol | 6.1.1.24 | WP_066273336.1 | -
GLUTRR: Glutamyl-tRNA reductase | L-Glutamyl-tRNA(Glu) + H+ + NADPH → L-Glutamate 1-semialdehyde + NADP+ + TRNA (Glu) | cytosol | 1.2.1.70 | WP_066268299.1 | -
G1SAT: Glutamate-1-semialdehyde aminotransferase | L-Glutamate 1-semialdehyde ⇌ 5-Amino-4-oxopentanoate | cytosol | 5.4.3.8 | WP_066266804.1 or WP_066271212.1 or WP_066272282.1 | -
PPBNGS: Porphobilinogen synthase | 2 5-Amino-4-oxopentanoate → H+ + 2 H2O + Porphobilinogen | cytosol | 4.2.1.24 | WP_066273488.1 | -
HMBS: Hydroxymethylbilane synthase | H2O + 4 Porphobilinogen → Hydroxymethylbilane + 4 Ammonium | cytosol | 4.3.1.8 | WP_066272206.1 | -
UPP3S: Uroporphyrinogen-III synthase | Hydroxymethylbilane → H2O + Uroporphyrinogen III | cytosol | 4.2.1.75 | - | -
UPPDC1: Uroporphyrinogen decarboxylase (uroporphyrinogen III) | 4 H+ + Uroporphyrinogen III → 4 CO2 + Coproporphyrinogen III | cytosol | 4.1.1.37 | WP_066271944.1 | -
CPPPGO: Coproporphyrinogen oxidase (O2 required) | Coproporphyrinogen III + 2 H+ + O2 → 2 CO2 + 2 H2O + Protoporphyrinogen IX | cytosol | 1.3.3.3 | WP_066265404.1 | -
PPPGO: Protoporphyrinogen oxidase (aerobic) | 1.5 O2 + Protoporphyrinogen IX → 3 H2O + Protoporphyrin | cytosol | 1.3.3.4 | WP_066268303.1 or WP_066273493.1 or WP_084360918.1 | -
FCLT: Ferrochelatase | Fe2+ + Protoporphyrin → 2 H+ + Protoheme | cytosol | 4.99.1.1 | WP_066271846.1 | -
CPPPGO2: Oxygen Independent coproporphyrinogen-III oxidase | 2 S-Adenosyl-L-methionine + Coproporphyrinogen III → 2 CO2 + 2 5'-Deoxyadenosine + 2 L-Methionine + Protoporphyrinogen IX | cytosol | 1.3.99.22 | WP_084360513.1 or WP_084360916.1 | -
5DOAN: 5'-deoxyadenosine nuclosidase | 5'-Deoxyadenosine + H2O → 5'-deoxyribose + Adenine | cytosol | - | WP_084360843.1 | -
OHPBAT: O-Phospho-4-hydroxy-L-threonine:2-oxoglutarate aminotransferase | L-Glutamate + 2-Oxo-3-hydroxy-4-phosphobutanoate ⇌ 2-Oxoglutarate + O-Phospho-4-hydroxy-L-threonine | cytosol | 2.6.1.52 | WP_084360684.1 | -
SEPHCHCS: 2-succinyl-5-enolpyruvyl-6-hydroxy-3-cyclohexene-1-carboxylate synthase | 2-Oxoglutarate + H+ + Isochorismate → 2-succinyl-5-enolpyruvyl-6-hydroxy-3-cyclohexene-1-carboxylate + CO2 | cytosol | 2.2.1.9 | - | -
SHCHCS3: 2-succinyl-6-hydroxy-2,4-cyclohexadiene 1-carboxylate synthase | 2-succinyl-5-enolpyruvyl-6-hydroxy-3-cyclohexene-1-carboxylate → 2-Succinyl-6-hydroxy-2,4-cyclohexadiene-1-carboxylate + Pyruvate | cytosol | 4.2.99.20 | WP_066269121.1 | -
SUCBZS: O-succinylbenzoate-CoA synthase | 2-Succinyl-6-hydroxy-2,4-cyclohexadiene-1-carboxylate → H2O + O-Succinylbenzoate | cytosol | 4.2.1.113 | - | -
SUCBZL: O-succinylbenzoate-CoA ligase | ATP + CoA + O-Succinylbenzoate → AMP + Diphosphate + O-Succinylbenzoyl-CoA | cytosol | 6.2.1.26 | WP_066273124.1 | -
DHNCOAS: 1,4-dihydroxy-2-napthoyl-CoA synthase | H+ + O-Succinylbenzoyl-CoA → 1,4-dihydroxy-2-napthoyl-CoA + H2O | cytosol | - | WP_066268210.1 | -
DHNCOAT: 1,4-dihydroxy-2-napthoyl-CoA thioesterase | 1,4-dihydroxy-2-napthoyl-CoA + H2O → CoA + 1,4-Dihydroxy-2-naphthoate + H+ | cytosol | - | WP_066272147.1 | -
NPHS: Naphthoate synthase | O-Succinylbenzoyl-CoA → CoA + 1,4-Dihydroxy-2-naphthoate | cytosol | 4.1.3.36 | WP_066268210.1 | -
AMMQLT8: S-adenosylmethione:2-demthylmenaquinole methyltransferase (menaquinone 8) | 2-Demethylmenaquinol 8 + S-Adenosyl-L-methionine → S-Adenosyl-L-homocysteine + H+ + Menaquinol 8 | cytosol | 2.1.1.163 | WP_066268281.1 or WP_066269319.1 | -
AMPMS: 4-amino-2-methyl-5-phosphomethylpyrimidine synthetase | 5-amino-1-(5-phospho-D-ribosyl)imidazole + H2O → 4-Amino-2-methyl-5-phosphomethylpyrimidine + 2 Formate + 4 H+ | cytosol | - | WP_066271881.1 | -
PMPK: Phosphomethylpyrimidine kinase | 4-Amino-2-methyl-5-phosphomethylpyrimidine + ATP → 2-Methyl-4-amino-5-hydroxymethylpyrimidine diphosphate + ADP | cytosol | 2.7.4.7 | WP_066266802.1 or WP_066273257.1 | -
2MAHMP: 2-Methyl-4-amino-5-hydroxymethylpyrimidine diphosphatase | 2-Methyl-4-amino-5-hydroxymethylpyrimidine diphosphate + H2O → 4-Amino-2-methyl-5-phosphomethylpyrimidine + H+ + Phosphate | cytosol | - | WP_066272729.1 | -
AMPMS2: 4-amino-2-methyl-5-phosphomethylpyrimidine synthetase | 5-amino-1-(5-phospho-D-ribosyl)imidazole + H2O + NAD+ → 4-Amino-2-methyl-5-phosphomethylpyrimidine + 2 Formate + 3 H+ + NADH | cytosol | - | WP_066271881.1 | -
ASP1DC: Aspartate 1-decarboxylase | L-Aspartate + H+ → Beta-Alanine + CO2 | cytosol | 4.1.1.15 | WP_066272687.1 | -
PANTS: Pantothenate synthase | Beta-Alanine + ATP + (R)-Pantoate → AMP + H+ + (R)-Pantothenate + Diphosphate | cytosol | 6.3.2.1 | WP_066273045.1 | -
PNTK: Pantothenate kinase | ATP + (R)-Pantothenate → D-4'-Phosphopantothenate + ADP + H+ | cytosol | 2.7.1.33 | WP_066267685.1 | -
PPNCL2: Phosphopantothenate-cysteine ligase | D-4'-Phosphopantothenate + CTP + L-Cysteine → N-((R)-4-Phosphopantothenoyl)-L-cysteine + CMP + H+ + Diphosphate | cytosol | 6.3.2.5 | WP_066270578.1 | -
PPCDC: Phosphopantothenoylcysteine decarboxylase | N-((R)-4-Phosphopantothenoyl)-L-cysteine + H+ → CO2 + Pantetheine 4'-phosphate | cytosol | 4.1.1.36 | WP_066270578.1 | -
PTPATi: Pantetheine-phosphate adenylyltransferase | ATP + H+ + Pantetheine 4'-phosphate → Dephospho-CoA + Diphosphate | cytosol | 2.7.7.3 | WP_066268032.1 | -
DPCOAK: Dephospho-CoA kinase | ATP + Dephospho-CoA → ADP + CoA + H+ | cytosol | 2.7.1.24 | WP_084360534.1 | -
ASPO3: L-aspartate oxidase | L-Aspartate + Ubiquinone-8 → H+ + Iminoaspartate + Ubiquinol-8 | cytosol | - | WP_066273053.1 | -
ASPO5: L-aspartate oxidase | L-Aspartate + Fumarate → H+ + Iminoaspartate + Succinate | cytosol | 1.5.99 | WP_066273053.1 or WP_084360741.1 | -
ASPO6: L-aspartate oxidase | L-Aspartate + O2 → H+ + Hydrogen peroxide + Iminoaspartate | cytosol | 1.4.3.16 | WP_066273053.1 | -
BTS2: Biotin synthase (ala-L producing) | L-Cysteine + Dethiobiotin → L-Alanine + Biotin + 2 H+ | cytosol | - | WP_084360644.1 | -
BTS3r: Biotin synthase | Dethiobiotin + 2 Sulfur ⇌ Biotin + Hydrogen sulfide | cytosol | 2.8.1.6 | - | -
BTS4: Biotin synthase | S-Adenosyl-L-methionine + Dethiobiotin + Sulfur → Biotin + 5'-Deoxyadenosine + H+ + L-Methionine | cytosol | 2.8.1.6 | WP_084360644.1 | -
CBIAT: Cobinamide adenyltransferase | ATP + Cobinamide + H+ ⇌ Adenosyl cobinamide + Inorganic triphosphate | cytosol | 2.5.1.17 | WP_066270162.1 | -
CBLAT: Cob(I)alamin adenosyltransferase | ATP + Cob(I)alamin + H+ ⇌ Adenosylcobalamin + Inorganic triphosphate | cytosol | 2.5.1.17 | WP_066270162.1 | -
CBIAT_DELETE: Cobinamide adenyltransferase | ATP + Cobinamide + H2O → Adenosyl cobinamide + Phosphate + Diphosphate | cytosol | - | WP_066270162.1 | -
CBLAT_DELETE: Cob(I)alamin adenosyltransferase | ATP + Cob(I)alamin + H2O → Adenosylcobalamin + Phosphate + Diphosphate | cytosol | 2.5.1.17 | WP_066270162.1 | -
CPMPS: Cyclic pyranopterin monophosphate synthase | GTP + H2O → Cyclic pyranopterin monophosphate + Diphosphate | cytosol | 4.1.99.18 | WP_066266003.1 and WP_066271699.1 | -
MPTS: Molybdopterin synthase | Cyclic pyranopterin monophosphate + Cu2+ + 2 MoaD Protein with thiocarboxylate → 5 H+ + 2 MoaD Protein with carboxylate + Molybdopterin | cytosol | - | WP_066270089.1 and WP_066270091.1 | -
MPTSS: Molybdopterin synthase sulfurylase | ATP + H+ + MoaD Protein with carboxylate → MoaD Protein with bound AMP + Diphosphate | cytosol | - | WP_066273029.1 | -
MOADSUx: MoaD sulfuration (nadh, assumed) | IscS with bound sulfur + MoaD Protein with bound AMP + NADH → AMP + IscS sulfur acceptor protein + MoaD Protein with thiocarboxylate + NAD+ | cytosol | - | WP_066270089.1 and WP_066272852.1 | -
ICYSDS: ISC Cysteine desulfuration | L-Cysteine + IscS sulfur acceptor protein → L-Alanine + IscS with bound sulfur | cytosol | - | WP_066272852.1 | -
I2FE2SR: ISC [2Fe-2S] regeneration | [2Fe-1S] desulfurated iron-sulfur cluster + IscS with bound sulfur + IscU scaffold protein → 4 H+ + IscS sulfur acceptor protein + IscU with bound [2Fe-2S] cluster | cytosol | - | WP_066272851.1 and WP_066272852.1 | -
I2FE2SS2: ISC [2Fe-2S] Synthesis II | FADH2 + 2 Fe2+ + 2 IscS with bound sulfur + IscU with bound [2Fe-2S] cluster → FAD + 6 H+ + 2 IscS sulfur acceptor protein + IscU with two bound [2Fe-2S] clusters | cytosol | - | WP_066268432.1 and WP_066272851.1 and WP_066272852.1 | -
I4FE4SR: ISC [4Fe-4S] Reduction | FADH2 + 2 H+ + IscU with two bound [2Fe-2S] clusters → FAD + IscU with bound [4Fe-4S] cluster | cytosol | - | WP_066272851.1 | -
I4FE4ST: ISC [4Fe-4S] Transfer | 4 H+ + IscU with bound [4Fe-4S] cluster → [4Fe-4S] iron-sulfur cluster + IscU scaffold protein | cytosol | - | WP_066272849.1 and WP_066272851.1 | -
FESD1s: Iron-sulfur cluster damage (peroxide, spontaneous) | 2 [4Fe-4S] iron-sulfur cluster + 2 H+ + Hydrogen peroxide → 2 [3Fe-4S] damaged iron-sulfur cluster + 2 Fe3+ + 2 H2O | cytosol | - | none (spontaneous) | -
FESR: Iron-sulfur cluster repair | [3Fe-4S] damaged iron-sulfur cluster + Fe2+ → [4Fe-4S] iron-sulfur cluster | cytosol | - | WP_066272811.1 | -
LIPOS: Lipoate synthase | [4Fe-4S] iron-sulfur cluster + 2 S-Adenosyl-L-methionine + H+ + NAD+ + Octanoate (protein bound) → [2Fe-2S] iron-sulfur cluster + 2 5'-Deoxyadenosine + 2 Fe2+ + Lipoate (protein bound) + 2 L-Methionine + NADH | cytosol | - | WP_066272385.1 | -
BTS5: Biotin synthase | [2Fe-2S] iron-sulfur cluster + S-Adenosyl-L-methionine + Dethiobiotin → [2Fe-1S] desulfurated iron-sulfur cluster + Biotin + 5'-Deoxyadenosine + H+ + L-Methionine | cytosol | - | WP_084360644.1 | -
FE3Ri: Fe(III) reduction | FADH2 + 2 Fe3+ → FAD + 2 Fe2+ + 2 H+ | cytosol | - | WP_066272028.1 | -
I2FE2ST: ISC [2Fe-2S] Transfer | 4 H+ + IscU with bound [2Fe-2S] cluster → [2Fe-2S] iron-sulfur cluster + IscU scaffold protein | cytosol | - | WP_066272849.1 and WP_066272851.1 | -
MPTAT: Molybdopterin adenylyltransferase | ATP + H+ + Molybdopterin → Adenylated molybdopterin + Diphosphate | cytosol | 2.7.7.75 | WP_066272239.1 | -
BMOCOS: Bis-molybdenum cofactor synthase | Molybdenum cofactor + Adenylated molybdopterin → AMP + Bis-molybdenum cofactor + Cu2+ | cytosol | - | WP_066266008.1 | -
BMOGDS1: Bis-molybdopterin guanine dinucleotide synthase (single GDP) | Bis-molybdenum cofactor + GTP + H+ → Bis-molybdopterin mono-guanine dinucleotide + Diphosphate | cytosol | - | WP_066266005.1 or WP_066266279.1 | -
BMOGDS2: Bis-molybdopterin guanine dinucleotide synthase | Bis-molybdopterin mono-guanine dinucleotide + GTP + H+ → Bis-molybdopterin guanine dinucleotide + Diphosphate | cytosol | - | WP_066266005.1 or WP_066266279.1 | -
MOCOS: Molybdenum cofactor synthase | 2 H+ + Molybdate + Adenylated molybdopterin → AMP + Cu2+ + H2O + Molybdenum cofactor | cytosol | - | WP_066266008.1 | -
DB4PS: 3,4-Dihydroxy-2-butanone-4-phosphate synthase | D-Ribulose 5-phosphate → 3,4-dihydroxy-2-butanone 4-phosphate + Formate + H+ | cytosol | 4.1.99.12 | WP_066272136.1 | -
RBFSa: Riboflavin synthase | 4-(1-D-Ribitylamino)-5-aminouracil + 3,4-dihydroxy-2-butanone 4-phosphate → 6,7-Dimethyl-8-(1-D-ribityl)lumazine + 2 H2O + Phosphate | cytosol | 2.5.1.78 | WP_066272137.1 or WP_066273023.1 | -
RBFSb: Riboflavin synthase | 2 6,7-Dimethyl-8-(1-D-ribityl)lumazine → 4-(1-D-Ribitylamino)-5-aminouracil + Riboflavin | cytosol | 2.5.1.9 | WP_066272135.1 or WP_066272137.1 | -
FLVR: Flavin reductase | H+ + NADPH + Riboflavin → NADP+ + Reduced riboflavin | cytosol | 1.5.1.41 | WP_066272028.1 | -
FLVRx: Flavin reductase (NAD) | H+ + NADH + Riboflavin → NAD+ + Reduced riboflavin | cytosol | 1.5.1.41 | WP_066272028.1 | -
RBFK: Riboflavin kinase | ATP + Riboflavin → ADP + FMN + H+ | cytosol | 2.7.1.26 | WP_066268115.1 | -
FMNAT: FMN adenylyltransferase | ATP + FMN + H+ → FAD + Diphosphate | cytosol | 2.7.7.2 | WP_066268115.1 | -
FMNRx: FMN reductase | FMN + H+ + NADH → Reduced FMN + NAD+ | cytosol | 1.5.1.42 | WP_066267783.1 or WP_066268458.1 or WP_066272028.1 or WP_066273175.1 | -
FMNRx2: FMN reductase | FMN + H+ + NADPH → Reduced FMN + NADP+ | cytosol | 1.5.1.39 | WP_066268458.1 or WP_066272028.1 or WP_066273175.1 | -
DHBSH_1: 2 3 dihydroxybenzoylserine hydrolase | 2,3-dihydroxybenzoylserine + H2O → 2,3-Dihydroxybenzoate + H+ + L-Serine | cytosol | - | - | -
DHBD: 2,3-dihydro-2,3-dihydroxybenzoate dehydrogenase | 2,3-Dihydro-2,3-dihydroxybenzoate + NAD+ ⇌ 2,3-Dihydroxybenzoate + H+ + NADH | cytosol | 1.3.1.28 | WP_066266411.1 or WP_066269653.1 | -
DHBS: 2,3-dihydroxybenzoate adenylate synthase | 2,3-Dihydroxybenzoate + ATP + H+ → (2,3-Dihydroxybenzoyl)adenylate + Diphosphate | cytosol | 2.7.7.58 | WP_066269650.1 | -
ENTCS_1: Enterochelin synthase | 3 (2,3-Dihydroxybenzoyl)adenylate + 3 L-seryl-AMP → 6 AMP + Enterochelin + 6 H+ | cytosol | - | - | -
SERASr: (L-seryl)adenylate synthase | ATP + H+ + L-Serine ⇌ Diphosphate + L-seryl-AMP | cytosol | - | WP_066269648.1 | -
E4PD: Erythrose 4-phosphate dehydrogenase | D-Erythrose 4-phosphate + H2O + NAD+ ⇌ 4-Phospho-D-erythronate + 2 H+ + NADH | cytosol | 1.2.1.72 | WP_066273741.1 | -
PERD: Erythronate 4-phosphate (4per) dehydrogenase | 4-Phospho-D-erythronate + NAD+ ⇌ H+ + NADH + 2-Oxo-3-hydroxy-4-phosphobutanoate | cytosol | 1.1.1.290 | - | -
FADRx: FAD reductase | FAD + H+ + NADH → FADH2 + NAD+ | cytosol | 1.5.1.45 | WP_066272028.1 | -
GDPDPK: GDP diphosphokinase | ATP + GDP → AMP + H+ + Guanosine 3',5'-bis(diphosphate) | cytosol | 2.7.6.5 | WP_066268012.1 or WP_066271378.1 | -
PPGPPDP: Guanosine-3',5'-bis(diphosphate) 3'-diphosphatase | H2O + Guanosine 3',5'-bis(diphosphate) → GDP + Diphosphate | cytosol | 3.1.7.2 | WP_066268012.1 | -
GTPCI: GTP cyclohydrolase I | GTP + H2O → 2-Amino-4-hydroxy-6-(erythro-1,2,3-trihydroxypropyl)dihydropteridine triphosphate + Formate + H+ | cytosol | 3.5.4.16 | WP_084360919.1 | -
DNTPPA: Dihydroneopterin triphosphate pyrophosphatase | 2-Amino-4-hydroxy-6-(erythro-1,2,3-trihydroxypropyl)dihydropteridine triphosphate + H2O → Dihydroneopterin monophosphate + H+ + Diphosphate | cytosol | 3.6.1.67 | WP_066267629.1 or WP_066268260.1 or WP_066268313.1 or WP_066268337.1 or WP_066271633.1 or WP_066273254.1 | -
DNMPPA: Dihydroneopterin monophosphate dephosphorylase | Dihydroneopterin monophosphate + H2O → Dihydroneopterin + Phosphate | cytosol | 3.6.1.- | WP_066265198.1 or WP_066267629.1 or WP_066268313.1 or WP_066271633.1 or WP_066273254.1 | -
DHNPA2r: Dihydroneopterin aldolase reversible | Dihydroneopterin ⇌ 6-hydroxymethyl dihydropterin + Glycolaldehyde | cytosol | 4.1.2.25 | - | -
HPPK2: 6-hydroxymethyl-dihydropterin pyrophosphokinase | 6-hydroxymethyl dihydropterin + ATP → 6-hydroxymethyl-dihydropterin pyrophosphate + AMP + H+ | cytosol | 2.7.6.3 | WP_084360593.1 | -
GTPCII2: GTP cyclohydrolase II (25drapp) | GTP + 3 H2O → 2,5-Diamino-6-(ribosylamino)-4-(3H)-pyrimidinone 5'-phosphate + Formate + 2 H+ + Diphosphate | cytosol | 3.5.4.25 | - | -
DHPPDA2: Diaminohydroxyphosphoribosylaminopryrimidine deaminase (25drapp) | 2,5-Diamino-6-(ribosylamino)-4-(3H)-pyrimidinone 5'-phosphate + H+ + H2O → 5-Amino-6-(5'-phosphoribosylamino)uracil + Ammonium | cytosol | 3.5.4.26 | WP_066272134.1 or WP_084360380.1 | -
APRAUR: 5-amino-6-(5-phosphoribosylamino)uracil reductase | 5-Amino-6-(5'-phosphoribosylamino)uracil + H+ + NADPH → 5-Amino-6-(5'-phosphoribitylamino)uracil + NADP+ | cytosol | 1.1.1.193 | WP_066272134.1 or WP_084360380.1 | -
PMDPHT: Pyrimidine phosphatase | 5-Amino-6-(5'-phosphoribitylamino)uracil + H2O → 4-(1-D-Ribitylamino)-5-aminouracil + Phosphate | cytosol | 3.1.3.- | - | -
GTPDPK: GTP diphosphokinase | ATP + GTP → AMP + Guanosine 3'-diphosphate 5'-triphosphate + H+ | cytosol | 2.7.6.5 | WP_066271378.1 | -
GDPTPDP: Guanosine 3'-diphosphate 5'-triphosphate 3'-diphosphatase | Guanosine 3'-diphosphate 5'-triphosphate + H2O → GTP + Diphosphate | cytosol | 3.1.7.2 | WP_066268012.1 | -
GTPDPDP: Guanosine-5'-triphosphate,3'-diphosphate diphosphatase | Guanosine 3'-diphosphate 5'-triphosphate + H2O → H+ + Phosphate + Guanosine 3',5'-bis(diphosphate) | cytosol | 3.6.1.40 | WP_066266059.1 | -
HMPK1: Hydroxymethylpyrimidine kinase (ATP) | 4-Amino-5-hydroxymethyl-2-methylpyrimidine + ATP → 4-Amino-2-methyl-5-phosphomethylpyrimidine + ADP + H+ | cytosol | 2.7.1.49 | WP_066266802.1 or WP_066273257.1 | -
ICHORS: Isochorismate synthase | Chorismate ⇌ Isochorismate | cytosol | 5.4.4.2 | WP_084360601.1 | -
ICHORT: Isochorismatase | H2O + Isochorismate → 2,3-Dihydro-2,3-dihydroxybenzoate + Pyruvate | cytosol | 3.3.2.1 | WP_066269655.1 | -
LIPOCT: Lipoyl(octanoyl) transferase | H+ + Octanoyl-ACP (n-C8:0ACP) → Acyl carrier protein + Octanoate (protein bound) | cytosol | - | WP_066272387.1 | -
MOHMT: 3-methyl-2-oxobutanoate hydroxymethyltransferase | 3-Methyl-2-oxobutanoate + H2O + 5,10-Methylenetetrahydrofolate → 2-Dehydropantoate + 5,6,7,8-Tetrahydrofolate | cytosol | 2.1.2.11 | WP_066273047.1 | -
DPR: 2-dehydropantoate 2-reductase | 2-Dehydropantoate + H+ + NADPH → NADP+ + (R)-Pantoate | cytosol | 1.1.1.169 | WP_066269152.1 or WP_084360478.1 | -
NADDP: NAD diphosphatase | H2O + NAD+ → AMP + 2 H+ + NMN | cytosol | 3.6.1.9 | WP_066265450.1 or WP_066268202.1 | -
NMNAT: Nicotinamide-nucleotide adenylyltransferase | ATP + H+ + NMN → NAD+ + Diphosphate | cytosol | 2.7.7.18 | WP_066268959.1 | -
NADK: NAD kinase | ATP + NAD+ → ADP + H+ + NADP+ | cytosol | 2.7.1.23 | WP_066268018.1 | -
NADN: NAD nucleosidase | H2O + NAD+ → ADPribose + H+ + Nicotinamide | cytosol | 3.5.1.- | - | -
NNAM: Nicotinamidase | H2O + Nicotinamide → Nicotinate + Ammonium | cytosol | 3.5.1.19 | WP_066267168.1 | -
NAMNPP: Nicotinic acid mononucleotide pyrophosphorylase | ATP + H2O + Nicotinate + 5-Phospho-alpha-D-ribose 1-diphosphate → ADP + Nicotinate D-ribonucleotide + Phosphate + Diphosphate | cytosol | 6.3.4.21 | WP_066268954.1 | -
NADS1: NAD synthase (nh3) | ATP + Deamino-NAD+ + Ammonium → AMP + H+ + NAD+ + Diphosphate | cytosol | 6.3.1.5 | WP_066265988.1 or WP_066272694.1 | -
PYDXK: Pyridoxal kinase | ATP + Pyridoxal → ADP + H+ + Pyridoxal 5'-phosphate | cytosol | 2.7.1.35 | - | -
RNMK: Ribosylnicotinamide kinase | ATP + N Ribosylnicotinamide C11H15N2O5 → ADP + H+ + NMN | cytosol | 2.7.1.22 | WP_066273418.1 | -